LPS core biosynthesis in Methylocystis hirsuta

Class: Bacterial outer membrane biogenesis. Proteins placed by automatic annotation (unreviewed entries).

Member: lipid IVA 3-deoxy-D-manno-octulosonic acid transferase (EC 2.4.99.12). Genes: D1O30_10480 (A0A3M9XPL0)
  lipid IVA (E. coli) + CMP-3-deoxy-beta-D-manno-octulosonate = alpha-Kdo-(2->6)-lipid IVA (E. coli) + CMP + H(+) [RHEA:28066]
